ADP-L-glycero-beta-D-manno-heptose biosynthesis in Leptospira fletcheri

Class: Nucleotide-sugar biosynthesis. Proteins placed by automatic annotation (unreviewed entries).

Sub-pathway: ADP-L-glycero-beta-D-manno-heptose from D-glycero-beta-D-manno-heptose 7-phosphate
Step 4 of 4: ADP-glyceromanno-heptose 6-epimerase (EC 5.1.3.20). Genes: rfaD (EHO60_16445, A0A4R9G4C1)
  ADP-D-glycero-beta-D-manno-heptose = ADP-L-glycero-beta-D-manno-heptose [RHEA:17577]
